A KEGG organism pathway
Organism: Trachypithecus francoisi (Francois's langur) (Eukaryotes > Animals > Mammals > Primates)
Derived from the reference map by orthology, which does not show that the pathway is active here.

[Interactions and regulation (reference wiring, genes placed by orthology)]
- HPSE/HPSE2 changes state to SDC1.
- SDC1 indirectly activates MAPK3/MAPK1 by phosphorylation.
- MAPK3/MAPK1 indirectly induces expression of MMP9, PLAU and PLAUR.
- MMP9 inhibits SDC1.
- ERBB2 activates GRB2.
- ERBB2 binds CD44.
- CD44 activates VAV3/VAV1/VAV2.
- CD44 binds Hyaluronic acid.
- VAV3/VAV1/VAV2 activates RAC1/117085754 [RAC1].
- GRB2 indirectly activates HRAS group (HRAS, NRAS, RRAS, RRAS2, MRAS).
- HRAS group activates BRAF group (BRAF, RAF1, ARAF, 117084479 [RAF1]).
- BRAF group activates MAP2K1/MAP2K2 by phosphorylation.
- MAP2K1/MAP2K2 activates MAPK3/MAPK1 by phosphorylation.
- SRC activates CTTN/HCLS1 by phosphorylation.
- COL1A1/COL1A2 activates ITGA2/ITGB1.
- VTN activates ITGAV/ITGB3.
- VTN binds Heparan sulfate.
- Heparan sulfate binds ITGA2/ITGB1.
- SDC1 activates ITGAV/ITGB3.
- CD44 binds CDC42/117063724 [CDC42] and IQGAP1.
- IQGAP1 activates MAPK3/MAPK1.
- MAPK3/MAPK1 phosphorylates ELK1/117080423 [ELK1] and ESR1.
- ESR1 induces expression of CCND1.
- ELK1/117080423 [ELK1] induces expression of CCND1.
- CDC42/117063724 [CDC42] activates PAK1.
- PAK1 binds FLNA and TIAM1.
- TIAM1 activates RAC1/117085754 [RAC1].
- RAC1/117085754 [RAC1] acts indirectly on PAK1.
- The complex of CDC42/117063724 [CDC42] + IQGAP1 binds ACTG1 group (ACTG1, ACTB, 117081956 [ACTB_G1], 117083152 [ACTB_G1], 117094375 [ACTB_G1]).
- FN1 binds Heparan sulfate.
- FN1 activates ITGAV/ITGB5.
- Binding domain for HGF in heparin/heparan sulfate binds HGF.
- HGF activates MET.
- MET activates GAB1 and GRB2.
- BRAF group indirectly activates MAPK3/MAPK1 by phosphorylation.
- GAB1 activates PIK3CA group (PIK3CA, PIK3CB, PIK3CD, PIK3R1, PIK3R2, PIK3R3).
- PIK3CA group indirectly activates AKT1/AKT3/AKT2 by phosphorylation.
- CD44 activates TIAM1, ARHGEF1 and ARHGEF12.
- ARHGEF12 activates RHOA.
- RHOA activates 117091955 [PLCE].
- 117091955 [PLCE] acts indirectly on ITPR1/ITPR2/ITPR3.
- ITPR1/ITPR2/ITPR3 indirectly activates CAMK2A group (CAMK2A, CAMK2B, CAMK2G, CAMK2D).
- CAMK2A group phosphorylates FLNA.
- ARHGEF1 binds RHOA.
- RHOA binds ROCK1/ROCK2.
- ROCK1/ROCK2 acts indirectly on ANK1/ANK2/ANK3.
- ROCK1/ROCK2 activates GAB1, SLC9A1 and PPP1CB group (PPP1CB, PPP1CA, PPP1CC, PPP1R12A, PPP1R12B, PPP1R12C, 117095609 [PPP1C]) by phosphorylation.
- ANK1/ANK2/ANK3 binds TIAM1.
- FN1 activates ITGA5/ITGB1 and SDC2.
- SDC2 activates EZR, RDX and MSN.
- EZR activates ACTG1 group.
- MSN activates ACTG1 group.
- RDX activates ACTG1 group.
- SDC1 activates WNT1.
- WNT1 activates FZD2 group (FZD2, FZD3, FZD4, FZD8, FZD5, FZD6, FZD1, FZD7, FZD9, FZD10).
- FZD2 group indirectly activates CTNNB1.
- CD44 binds ANK1/ANK2/ANK3.
- ANK1/ANK2/ANK3 activates ITPR1/ITPR2/ITPR3.
- CD44 binds NANOG/117062024 [NANOG] and TWIST1/TWIST2.
- NANOG/117062024 [NANOG] binds the complex of DDX5 + DROSHA and STAT3.
- FN1 binds Binding domain for FGF2 in heparin/heparan sulfate.
- FN1 activates SDC4.
- Binding domain for FGF2 in heparin/heparan sulfate binds FGF2.
- FGF2 activates FGFR1.
- FGFR1 activates FRS2 and PLCG1/PLCG2.
- PLCG1/PLCG2 indirectly activates PRKCA/PRKCB/PRKCG.
- FRS2 indirectly activates the complex of GRB2 + PTPN11.
- The complex of GRB2 + PTPN11 activates SOS1/SOS2.
- SOS1/SOS2 activates HRAS group.
- HRAS group indirectly activates MAPK3/MAPK1 by phosphorylation.
- ITGA5/ITGB1 activates SRC.
- SRC activates PTK2.
- SDC4 activates PRKCA, NUDT16L1, PXN and PTK2.
- The complex of EGFR + CAV1/CAV2/CAV3 acts indirectly on CD63.
- Binding domain for FGF2 in heparin/heparan sulfate binds HBEGF.
- FGFR1 indirectly activates MAPK3/MAPK1 by phosphorylation.
- HBEGF activates EGFR.
- EGFR indirectly activates MAPK3/MAPK1 by phosphorylation.
- GPC1 activates HBEGF and FGF2.
- DCN binds IGF1, EGFR, the complex of 117086043 [TLR2] + TLR4, ERBB2/ERBB3/117094169 [ERBB4] and MET.
- DCN inhibits TGFB1.
- IGF1 binds IGF1R.
- IGF1R activates PIK3CA group by phosphorylation.
- PIK3CA group indirectly activates 117083793 [PDPK1].
- AKT1/AKT3/AKT2 indirectly activates MTOR.
- MTOR activates RPS6KB1/RPS6KB2 by phosphorylation.
- RPS6KB1/RPS6KB2 activates the complex of EIF4B + RPS6 group (RPS6, 117063728 [RP-S6e], 117065200 [RP-S6e], 117082680 [RP-S6e], 117084893 [RP-S6e], 117092123 [RP-S6e], 117096550 [RP-S6e]).
- 117083793 [PDPK1] indirectly activates RPS6KB1/RPS6KB2.
- EGFR indirectly activates CASP3/117075139 [CASP3]/117083313 [CASP3] and MAPK3/MAPK1.
- MAPK3/MAPK1 indirectly induces expression of CDKN1A.
- ERBB2/ERBB3/117094169 [ERBB4] indirectly inhibits CTNNB1, MYC and HIF1A.
- MYC induces expression of TFAP4.
- TFAP4 inhibits CDKN1A.
- CTNNB1 induces expression of VEGFA.
- HIF1A induces expression of VEGFA.
- The complex of 117086043 [TLR2] + TLR4 indirectly induces expression of PDCD4, TNF and IL12B.
- MET binds CBL.
- CBL indirectly inhibits MYC, CTNNB1 and HIF1A.
- CBL indirectly induces expression of TIMP3 and THBS1.
- THBS1 inhibits MMP2 and MMP9.
- MMP2 inhibits VEGFA.
- VEGFA inhibits KDR.
- MMP9 inhibits VEGFA.
- TIMP3 inhibits MMP2 and MMP9.
- Heparan sulfate binds WNT1 group (WNT1, WNT2, WNT2B, WNT3, WNT3A, WNT4, WNT5A, WNT5B, WNT6, WNT7A, WNT7B, WNT8A, WNT8B, WNT9B, WNT9A, WNT10B, WNT10A, WNT11, WNT16, 117067034 [WNT3]).
- WNT1 group activates FZD2 group.
- GPC3 activates IGF2 and WNT1 group.
- IGF2 activates IGF1R.
- IGF1R indirectly activates MAPK3/MAPK1 by phosphorylation.
- SHH/IHH binds Heparan sulfate.
- SHH/IHH activates GPC3.
- SHH/IHH dissociates from PTCH1.
- PTCH1 binds SMO.
- LUM activates FASLG.
- LUM inhibits MDM2 and TGFB2.
- FASLG activates FAS.
- TGFB2 indirectly activates SMAD2 by phosphorylation.
- MDM2 inhibits TP53.
- HSPG2 activates ITGA2/ITGB1 and VEGFA.
- HSPG2 changes state to HSPG2.
- ITGA2/ITGB1 activates PTPN6 and PRKACA/PRKACB/PRKACG.
- PTPN6 inhibits KDR by dephosphorylation.
- PRKACA/PRKACB/PRKACG activates PTK2 by phosphorylation.
- PTK2 activates MAPK13 group (MAPK13, MAPK14, MAPK12, MAPK11).
- VEGFA activates KDR.
- Heparan sulfate binds VEGFA.

[Genes]
- WNT2 (117072941): protein Wnt-2 [K00182]
- WNT2B (117076502): protein Wnt-2b [K00182]
- 117067034: wingless-type MMTV integration site family, member 3 [K00312]
- WNT3 (117067470): proto-oncogene Wnt-3 [K00312]
- WNT3A (117074535): protein Wnt-3a [K00312]
- WNT4 (117093159): protein Wnt-4 [K00408]
- WNT5A (117083018): protein Wnt-5a isoform X1 [K00444]
- WNT5B (117090718): protein Wnt-5b isoform X1 [K00444]
- WNT6 (117094509): protein Wnt-6 [K00445]
- WNT7A (117083292): protein Wnt-7a [K00572]
- WNT7B (117096327): protein Wnt-7b [K00572]
- WNT8A (117064599): protein Wnt-8a [K00714]
- WNT8B (117068492): protein Wnt-8b [K00714]
- PIK3CA (117083761): phosphatidylinositol 4,5-bisphosphate 3-kinase catalytic subunit alpha isoform isoform X1 [K00922; EC 2.7.1.153]
- PIK3CB (117084122): phosphatidylinositol 4,5-bisphosphate 3-kinase catalytic subunit beta isoform [K00922; EC 2.7.1.153]
- PIK3CD (117093348): phosphatidylinositol 4,5-bisphosphate 3-kinase catalytic subunit delta isoform isoform X1 [K00922; EC 2.7.1.153]
- WNT9B (117067211): protein Wnt-9b [K01064]
- WNT9A (117074665): protein Wnt-9a [K01064]
- PLCG1 (117068778): 1-phosphatidylinositol 4,5-bisphosphate phosphodiesterase gamma-1 isoform X1 [K01116; EC 3.1.4.11]
- PLAU (117082114): urokinase-type plasminogen activator isoform X1 [K01348; EC 3.4.21.73]
- WNT10B (117090187): protein Wnt-10b [K01357]
- WNT10A (117094507): protein Wnt-10a [K01357]
- 117082371: LOW QUALITY PROTEIN: cathepsin L1-like [K01365; EC 3.4.22.15]
- CTSL (117098393): cathepsin L1 [K01365; EC 3.4.22.15]
- WNT11 (117080124): protein Wnt-11 [K01384]
- MMP2 (117087797): 72 kDa type IV collagenase [K01398; EC 3.4.24.24]
- MMP9 (117068860): matrix metalloproteinase-9 [K01403; EC 3.4.24.35]
- WNT16 (117073269): protein Wnt-16 [K01558]
- CTNNB1 (117083938): catenin beta-1 isoform X1 [K02105]
- 117075139: caspase-3-like isoform X1 [K02187; EC 3.4.22.56]
- 117083313: caspase-3-like isoform X1 [K02187; EC 3.4.22.56]
- CASP3 (117086196): caspase-3 isoform X1 [K02187; EC 3.4.22.56]
- FZD2 (117066878): frizzled-2 [K02235]
- FZD3 (117094272): frizzled-3 isoform X1 [K02329]
- FZD4 (117081165): frizzled-4 isoform X1 [K02354]
- FZD8 (117088210): frizzled-8 [K02375]
- FZD5 (117094596): frizzled-5 [K02375]
- FZD6 (117078854): frizzled-6 isoform X1 [K02376]
- FZD1 (117072635): frizzled-1 [K02432]
- FZD7 (117094645): frizzled-7 [K02432]
- PIK3R1 (117065206): phosphatidylinositol 3-kinase regulatory subunit alpha isoform X1 [K02649]
- PIK3R2 (117075022): phosphatidylinositol 3-kinase regulatory subunit beta [K02649]
- PIK3R3 (117092662): phosphatidylinositol 3-kinase regulatory subunit gamma isoform X1 [K02649]
- PRKCA (117067396): protein kinase C alpha type isoform X1 [K02677; EC 2.7.11.13]
- HRAS (117081688): GTPase HRas isoform X1 [K02833]
- FZD9 (117073094): frizzled-9 [K02842]
- FZD10 (117089178): frizzled-10 [K02842]
- 117063728: small subunit ribosomal protein S6e [K02991]
- 117065200: small subunit ribosomal protein S6e [K02991]
- 117082680: small subunit ribosomal protein S6e [K02991]
- 117084893: small subunit ribosomal protein S6e [K02991]
- 117092123: small subunit ribosomal protein S6e [K02991]
- 117096550: small subunit ribosomal protein S6e [K02991]
- RPS6 (117098620): 40S ribosomal protein S6 [K02991]
- SOS1 (117062427): son of sevenless homolog 1 isoform X1 [K03099]
- SOS2 (117069667): LOW QUALITY PROTEIN: son of sevenless homolog 2 [K03099]
- TNF (117086926): tumor necrosis factor isoform X1 [K03156]
- WNT1 (117090185): proto-oncogene Wnt-1 [K03209]
- EIF4B (117090059): eukaryotic translation initiation factor 4B isoform X1 [K03258]
- DROSHA (117064978): ribonuclease 3 isoform X1 [K03685; EC 3.1.26.3]
- PLAUR (117091912): urokinase plasminogen activator surface receptor [K03985]
- PRKACA (117074523): cAMP-dependent protein kinase catalytic subunit alpha isoform X1 [K04345; EC 2.7.11.11]
- PRKACB (117092158): cAMP-dependent protein kinase catalytic subunit beta isoform X1 [K04345; EC 2.7.11.11]
- PRKACG (117098498): cAMP-dependent protein kinase catalytic subunit gamma [K04345; EC 2.7.11.11]
- EGFR (117073506): epidermal growth factor receptor isoform X1 [K04361; EC 2.7.10.1]
- FGFR1 (117094867): fibroblast growth factor receptor 1 isoform X1 [K04362; EC 2.7.10.1]
- GRB2 (117066678): growth factor receptor-bound protein 2 [K04364]
- BRAF (117072297): serine/threonine-protein kinase B-raf isoform X1 [K04365; EC 2.7.11.1]
- RAF1 (117083269): RAF proto-oncogene serine/threonine-protein kinase isoform X1 [K04366; EC 2.7.11.1]
- 117084479: LOW QUALITY PROTEIN: RAF proto-oncogene serine/threonine-protein kinase-like [K04366; EC 2.7.11.1]
- MAP2K1 (117070473): dual specificity mitogen-activated protein kinase kinase 1 [K04368; EC 2.7.12.2]
- MAP2K2 (117076490): dual specificity mitogen-activated protein kinase kinase 2 [K04369; EC 2.7.12.2]
- MAPK3 (117087606): mitogen-activated protein kinase 3 isoform X1 [K04371; EC 2.7.11.24]
- MAPK1 (117096627): mitogen-activated protein kinase 1 [K04371; EC 2.7.11.24]
- ELK1 (117078321): ETS domain-containing protein Elk-1 isoform X1 [K04375]
- 117080423: ETS domain-containing protein Elk-1 [K04375]
- MYC (117078846): myc proto-oncogene protein [K04377]
- FASLG (117074605): tumor necrosis factor ligand superfamily member 6 [K04389]
- FAS (117086221): tumor necrosis factor receptor superfamily member 6 isoform X1 [K04390]
- RAC1 (117073672): ras-related C3 botulinum toxin substrate 1 isoform X1 [K04392]
- 117085754: ras-related C3 botulinum toxin substrate 1-like [K04392]
- 117063724: cell division control protein 42 homolog [K04393]
- CDC42 (117093160): cell division control protein 42 homolog isoform X1 [K04393]
- PAK1 (117081589): serine/threonine-protein kinase PAK 1 isoform X1 [K04409; EC 2.7.11.1]
- FLNA (117064366): LOW QUALITY PROTEIN: filamin-A [K04437]
- MAPK13 (117087120): mitogen-activated protein kinase 13 isoform X1 [K04441; EC 2.7.11.24]
- MAPK14 (117087121): mitogen-activated protein kinase 14 isoform X1 [K04441; EC 2.7.11.24]
- MAPK12 (117096273): mitogen-activated protein kinase 12 isoform X1 [K04441; EC 2.7.11.24]
- MAPK11 (117096276): mitogen-activated protein kinase 11 [K04441; EC 2.7.11.24]
- TP53 (117067758): cellular tumor antigen p53 isoform X1 [K04451]
- AKT1 (117071286): RAC-alpha serine/threonine-protein kinase [K04456; EC 2.7.11.1]
- AKT3 (117076331): RAC-gamma serine/threonine-protein kinase isoform X1 [K04456; EC 2.7.11.1]
- AKT2 (117091956): RAC-beta serine/threonine-protein kinase isoform X1 [K04456; EC 2.7.11.1]
- SMAD2 (117063928): mothers against decapentaplegic homolog 2 isoform X1 [K04500]
- CCND1 (117081518): G1/S-specific cyclin-D1 [K04503]
- RHOA (117081433): transforming protein RhoA [K04513]
- ROCK1 (117064083): rho-associated protein kinase 1 isoform X1 [K04514; EC 2.7.11.39]
- CAMK2A (117065600): calcium/calmodulin-dependent protein kinase type II subunit alpha isoform X1 [K04515; EC 2.7.11.17]
- CAMK2B (117073301): calcium/calmodulin-dependent protein kinase type II subunit beta isoform X1 [K04515; EC 2.7.11.17]
- CAMK2G (117081990): calcium/calmodulin-dependent protein kinase type II subunit gamma isoform X1 [K04515; EC 2.7.11.17]
- CAMK2D (117085812): calcium/calmodulin-dependent protein kinase type II subunit delta isoform X1 [K04515; EC 2.7.11.17]
- DCN (117089638): decorin [K04660]
- RPS6KB1 (117067326): ribosomal protein S6 kinase beta-1 isoform X1 [K04688; EC 2.7.11.1]
- RPS6KB2 (117080241): ribosomal protein S6 kinase beta-2 isoform X1 [K04688; EC 2.7.11.1]
- STAT3 (117066962): signal transducer and activator of transcription 3 isoform X1 [K04692]
- CBL (117081759): E3 ubiquitin-protein ligase CBL isoform X1 [K04707; EC 2.3.2.27]
- ITPR1 (117083173): inositol 1,4,5-trisphosphate receptor type 1 isoform X1 [K04958]
- ITPR2 (117090367): inositol 1,4,5-trisphosphate receptor type 2 isoform X1 [K04959]
- ITPR3 (117087057): inositol 1,4,5-trisphosphate receptor type 3 [K04960]
- ERBB2 (117067088): receptor tyrosine-protein kinase erbB-2 isoform X1 [K05083; EC 2.7.10.1]
- ERBB3 (117089952): receptor tyrosine-protein kinase erbB-3 isoform X1 [K05084; EC 2.7.10.1]
- 117094169: receptor tyrosine-protein kinase erbB-4 [K05085; EC 2.7.10.1]
- IGF1R (117070145): insulin-like growth factor 1 receptor isoform X1 [K05087; EC 2.7.10.1]
- KDR (117085601): vascular endothelial growth factor receptor 2 [K05098; EC 2.7.10.1]
- MET (117073436): hepatocyte growth factor receptor [K05099; EC 2.7.10.1]
- IL12B (117065537): interleukin-12 subunit beta [K05425]
- VEGFA (117087278): vascular endothelial growth factor A isoform X1 [K05448]
- IGF1 (117089531): insulin-like growth factor I isoform X1 [K05459]
- HGF (117072632): hepatocyte growth factor isoform X1 [K05460]
- ACTG1 (117066827): actin, cytoplasmic 2 [K05692]
- ACTB (117072721): actin, cytoplasmic 1 [K05692]
- 117081956: actin, cytoplasmic 1-like [K05692]
- 117083152: actin [K05692]
- 117094375: LOW QUALITY PROTEIN: actin-like [K05692]
- PTPN6 (117090601): tyrosine-protein phosphatase non-receptor type 6 isoform X1 [K05697; EC 3.1.3.48]
- SRC (117068749): proto-oncogene tyrosine-protein kinase Src [K05704; EC 2.7.10.2]
- FN1 (117094564): fibronectin isoform X1 [K05717]
- ITGB1 (117082160): integrin beta-1 isoform X1 [K05719]
- PTK2 (117079459): focal adhesion kinase 1 isoform X1 [K05725; EC 2.7.10.2]
- VAV3 (117075753): guanine nucleotide exchange factor VAV3 isoform X1 [K05730]
- VAV1 (117076589): proto-oncogene vav [K05730]
- VAV2 (117099200): guanine nucleotide exchange factor VAV2 isoform X1 [K05730]
- TIAM1 (117095685): T-lymphoma invasion and metastasis-inducing protein 1 isoform X1 [K05731]
- SLC9A1 (117093042): sodium/hydrogen exchanger 1 isoform X1 [K05742]
- PXN (117089305): paxillin isoform X1 [K05760]
- RDX (117079987): radixin isoform X1 [K05762]
- MSN (117077445): moesin isoform X1 [K05763]
- PLCG2 (117088112): 1-phosphatidylinositol 4,5-bisphosphate phosphodiesterase gamma-2 [K05859; EC 3.1.4.11]
- 117091955: 1-phosphatidylinositol 4,5-bisphosphate phosphodiesterase epsilon-1 isoform X1 [K05860; EC 3.1.4.11]
- CTTN (117080857): src substrate cortactin isoform X1 [K06106]
- HCLS1 (117083436): hematopoietic lineage cell-specific protein [K06106]
- PTCH1 (117098271): protein patched homolog 1 isoform X1 [K06225]
- SMO (117072063): smoothened homolog isoform X1 [K06226]
- COL1A1 (117067210): collagen alpha-1(I) chain isoform X1 [K06236]
- COL1A2 (117073594): collagen alpha-2(I) chain [K06236]
- VTN (117067614): vitronectin [K06251]
- HSPG2 (117093163): basement membrane-specific heparan sulfate proteoglycan core protein isoform X1 [K06255]
- CD44 (117081682): CD44 antigen isoform X1 [K06256]
- SDC1 (117062680): syndecan-1 [K06257]
- PPP1CB (117062530): serine/threonine-protein phosphatase PP1-beta catalytic subunit [K06269; EC 3.1.3.16]
- PPP1CA (117080254): serine/threonine-protein phosphatase PP1-alpha catalytic subunit [K06269; EC 3.1.3.16]
- PPP1CC (117089406): serine/threonine-protein phosphatase PP1-gamma catalytic subunit [K06269; EC 3.1.3.16]
- 117095609: serine/threonine-protein phosphatase PP1-gamma catalytic subunit [K06269; EC 3.1.3.16]
- PPP1R12A (117089688): protein phosphatase 1 regulatory subunit 12A isoform X1 [K06270]
- 117083793: LOW QUALITY PROTEIN: 3-phosphoinositide-dependent protein kinase 1-like [K06276; EC 2.7.11.1]
- CAV1 (117073439): caveolin-1 isoform X1 [K06278]
- ITGA2 (117065104): integrin alpha-2 isoform X1 [K06481]
- ITGA5 (117089991): integrin alpha-5 [K06484]
- ITGAV (117094753): integrin alpha-V isoform X1 [K06487]
- ITGB3 (117067460): integrin beta-3 isoform X1 [K06493]
- CD63 (117089972): CD63 antigen [K06497]
- ITGB5 (117083385): integrin beta-5 [K06588]
- CDKN1A (117087134): cyclin-dependent kinase inhibitor 1 [K06625]
- MDM2 (117089769): E3 ubiquitin-protein ligase Mdm2 isoform X1 [K06643; EC 2.3.2.27]
- MTOR (117093322): serine/threonine-protein kinase mTOR isoform X1 [K07203; EC 2.7.11.1]
- PTPN11 (117089376): tyrosine-protein phosphatase non-receptor type 11 isoform X1 [K07293; EC 3.1.3.48]
- ARHGEF12 (117081632): rho guanine nucleotide exchange factor 12 isoform X1 [K07532]
- NRAS (117074634): GTPase NRas [K07828]
- RRAS (117091587): ras-related protein R-Ras isoform X1 [K07829]
- RRAS2 (117081560): ras-related protein R-Ras2 isoform X1 [K07830]
- MRAS (117084132): ras-related protein M-Ras isoform X1 [K07831]
- HPSE (117085378): heparanase [K07964; EC 3.2.1.166]
- HPSE2 (117068728): heparanase 2 [K07965; EC 3.2.1.-]
- EZR (117097223): ezrin isoform X1 [K08007]
- GPC1 (117094301): glypican 1 [K08107]
- GPC3 (117077249): glypican 3 [K08109]
- LUM (117089639): lumican [K08122]
- HIF1A (117069504): hypoxia-inducible factor 1-alpha isoform X1 [K08268]
- HBEGF (117065760): heparin-binding EGF-like growth factor [K08523]
- ESR1 (117097264): estrogen receptor isoform X1 [K08550]
- ARAF (117078298): serine/threonine-protein kinase A-Raf [K08845; EC 2.7.11.1]
- TWIST1 (117072961): twist [K09069]
- TWIST2 (117094313): twist [K09069]
- TFAP4 (117097723): transcription factor AP-4 [K09108]
- ANK2 (117085807): ankyrin-2 [K09255]
- ANK3 (117082601): ankyrin-3 [K09259]
- HOXD10 (117094825): homrobox protein Hox-D10 [K09295]
- GAB1 (117085965): GRB2-associated-binding protein 1 [K09593]
- 117086043: toll-like receptor 2 [K10159]
- TLR4 (117098762): toll-like receptor 4 isoform X1 [K10160]
- 117062024: homeobox protein Nanog [K10164]
- NANOG (117091114): homeobox protein Nanog [K10164]
- ANK1 (117095371): ankyrin-1 [K10380]
- SHH (117073036): sonic hedgehog protein isoform X1 [K11988]
- IHH (117094504): indian hedgehog [K11989]
- PPP1R12B (117075738): LOW QUALITY PROTEIN: protein phosphatase 1 regulatory subunit 12B [K12329]
- ARHGEF1 (117075630): rho guanine nucleotide exchange factor 1 isoform X1 [K12330]
- FRS2 (117089762): fibroblast growth factor receptor substrate 2 [K12461]
- DDX5 (117067415): probable ATP-dependent RNA helicase DDX5 [K12823; EC 5.6.2.7]
- CAV2 (117073440): caveolin-2 isoform X1 [K12958]
- CAV3 (117083193): caveolin-3 [K12959]
- TGFB1 (117075968): transforming growth factor beta-1 proprotein isoform X1 [K13375]
- TGFB2 (117074794): transforming growth factor beta-2 proprotein isoform X1 [K13376]
- IGF2 (117081142): insulin-like growth factor II isoform X1 [K13769]
- SDC2 (117078849): syndecan-2 [K16336]
- SDC4 (117068829): syndecan 4 [K16338]
- IQGAP1 (117070205): ras GTPase-activating-like protein IQGAP1 [K16848]
- THBS1 (117070884): thrombospondin-1 [K16857]
- PDCD4 (117066990): programmed cell death protein 4 [K16865]
- TIMP3 (117096568): metalloproteinase inhibitor 3 [K16866]
- NUDT16L1 (117097706): NUDT16-like protein 1 [K16867]
- ROCK2 (117062719): rho-associated protein kinase 2 isoform X1 [K17388; EC 2.7.11.39]
- PPP1R12C (117091723): protein phosphatase 1 regulatory subunit 12C isoform X1 [K17457]
- FGF2 (117085877): fibroblast growth factor 2 [K18497]
- PRKCB (117087485): protein kinase C beta type isoform X1 [K19662; EC 2.7.11.13]
- PRKCG (117091710): protein kinase C gamma type isoform X1 [K19663; EC 2.7.11.13]

Name of this pathway: Proteoglycans in cancer - Trachypithecus francoisi (Francois's langur)
KEGG pathway tfn05205
Class: Human Diseases > Cancer: overview
